Aminoacyl-tRNA synthetases in Wohlfahrtiimonas chitiniclastica BM-Y

Genome GCF_030062115.1 (Gammaproteobacteria); 22 of 26 orthologous groups present.

- AlaS, Alanyl-tRNA synthetase (COG0013; EC 6.1.1.7): PE074_RS04635 (WP_063455623.1, 868 aa)
  tRNA(Ala) + L-alanine + ATP = L-alanyl-tRNA(Ala) + AMP + diphosphate
- ArgS, Arginyl-tRNA synthetase (COG0018; EC 6.1.1.19): PE074_RS00140 (WP_008316458.1, 568 aa)
  tRNA(Arg) + L-arginine + ATP = L-arginyl-tRNA(Arg) + AMP + diphosphate
- AspS, Aspartyl-tRNA synthetase (COG0173; EC 6.1.1.12): PE074_RS07235 (WP_063454906.1, 598 aa)
  tRNA(Asp) + L-aspartate + ATP = L-aspartyl-tRNA(Asp) + AMP + diphosphate
- CysS, Cysteinyl-tRNA synthetase (COG0215; EC 6.1.1.16): PE074_RS03240 (WP_063455482.1, 458 aa)
  tRNA(Cys) + L-cysteine + ATP = L-cysteinyl-tRNA(Cys) + AMP + diphosphate
- GatA, Asp-tRNAAsn/Glu-tRNAGln amidotransferase A subunit or related amidase (COG0154; EC 6.3.5.7): PE074_RS04480 (WP_008315771.1, 481 aa)
  L-glutamyl-tRNA(Gln) + L-glutamine + ATP + H2O = L-glutaminyl-tRNA(Gln) + L-glutamate + ADP + phosphate + H(+)
- GatB, Asp-tRNAAsn/Glu-tRNAGln amidotransferase B subunit (COG0064): PE074_RS04485 (WP_281463880.1, 480 aa)
- GatC, Asp-tRNAAsn/Glu-tRNAGln amidotransferase C subunit (COG0721): PE074_RS04475 (WP_008315773.1, 96 aa)
- GlyS, Glycyl-tRNA synthetase beta subunit (COG0751; EC 6.1.1.14): PE074_RS02595 (WP_063455424.1, 690 aa)
  tRNA(Gly) + glycine + ATP = glycyl-tRNA(Gly) + AMP + diphosphate
- GlyQ, Glycyl-tRNA synthetase alpha subunit (COG0752; EC 6.1.1.14): PE074_RS00835 (WP_008315411.1, 297 aa)
  tRNA(Gly) + glycine + ATP = glycyl-tRNA(Gly) + AMP + diphosphate
- HisS, Histidyl-tRNA synthetase (COG0124; EC 6.1.1.21): PE074_RS04905 (WP_063455646.1, 425 aa)
  tRNA(His) + L-histidine + ATP = L-histidyl-tRNA(His) + AMP + diphosphate + H(+)
- IleS, Isoleucyl-tRNA synthetase (COG0060; EC 6.1.1.5): PE074_RS04015 (WP_063455559.1, 948 aa)
  tRNA(Ile) + L-isoleucine + ATP = L-isoleucyl-tRNA(Ile) + AMP + diphosphate
- LeuS, Leucyl-tRNA synthetase (COG0495; EC 6.1.1.4): PE074_RS08585 (WP_063455035.1, 860 aa)
  tRNA(Leu) + L-leucine + ATP = L-leucyl-tRNA(Leu) + AMP + diphosphate
- LysU, Lysyl-tRNA synthetase (class II) (COG1190; EC 6.1.1.6): PE074_RS05350 (WP_018122994.1, 503 aa)
  tRNA(Lys) + L-lysine + ATP = L-lysyl-tRNA(Lys) + AMP + diphosphate
- MetG, Methionyl-tRNA synthetase (COG0143; EC 6.1.1.10): PE074_RS03190 (WP_063455479.1, 699 aa)
  tRNA(Met) + L-methionine + ATP = L-methionyl-tRNA(Met) + AMP + diphosphate
- PheS, Phenylalanyl-tRNA synthetase alpha subunit (COG0016; EC 6.1.1.20): PE074_RS00870 (WP_063455263.1, 337 aa)
  tRNA(Phe) + L-phenylalanine + ATP = L-phenylalanyl-tRNA(Phe) + AMP + diphosphate + H(+)
- PheT, Phenylalanyl-tRNA synthetase beta subunit (COG0072; EC 6.1.1.20): PE074_RS00865 (WP_063455262.1, 788 aa)
  tRNA(Phe) + L-phenylalanine + ATP = L-phenylalanyl-tRNA(Phe) + AMP + diphosphate + H(+)
- ProS, Prolyl-tRNA synthetase (COG0442; EC 6.1.1.15): PE074_RS02645 (WP_063455428.1, 567 aa)
  tRNA(Pro) + L-proline + ATP = L-prolyl-tRNA(Pro) + AMP + diphosphate
- SerS, Seryl-tRNA synthetase (COG0172; EC 6.1.1.11): PE074_RS05865 (WP_018122348.1, 423 aa)
  (1) tRNA(Ser) + L-serine + ATP = L-seryl-tRNA(Ser) + AMP + diphosphate + H(+). (2) tRNA(Sec) + L-serine + ATP = L-seryl-tRNA(Sec) + AMP + diphosphate + H(+)
- TrpS, Tryptophanyl-tRNA synthetase (COG0180; EC 6.1.1.2): PE074_RS09340 (WP_063455123.1, 330 aa)
  tRNA(Trp) + L-tryptophan + ATP = L-tryptophyl-tRNA(Trp) + AMP + diphosphate + H(+)
- TyrS, Tyrosyl-tRNA synthetase (COG0162; EC 6.1.1.1): PE074_RS05850 (WP_008314215.1, 399 aa)
  tRNA(Tyr) + L-tyrosine + ATP = L-tyrosyl-tRNA(Tyr) + AMP + diphosphate + H(+)
- ThrS, Threonyl-tRNA synthetase (COG0441; EC 6.1.1.3): PE074_RS00890 (WP_063455264.1, 638 aa)
  tRNA(Thr) + L-threonine + ATP = L-threonyl-tRNA(Thr) + AMP + diphosphate + H(+)
- ValS, Valyl-tRNA synthetase (COG0525; EC 6.1.1.9): PE074_RS00170 (WP_063455199.1, 917 aa)
  tRNA(Val) + L-valine + ATP = L-valyl-tRNA(Val) + AMP + diphosphate
Not found in this genome: AsnS (COG0017), GRS1 (COG0423), LysS (COG1384), SepRS (COG2024)
